L-valine degradation in Xenopus laevis

Class: Amino-acid degradation. Proteins placed by automatic annotation (unreviewed entries).

Member: 3-hydroxyisobutyrate dehydrogenase (EC 1.1.1.31). Genes: hibadh.L (Q5XGV0), hibadh.S (Q6NRB2)
  3-hydroxy-2-methylpropanoate + NAD(+) = 2-methyl-3-oxopropanoate + NADH + H(+) [RHEA:17681]
Member: 3-hydroxyisobutyryl-CoA hydrolase (EC 3.1.2.4). Genes: hibch.S (A0A1L8EPZ0)
  3-hydroxy-2-methylpropanoyl-CoA + H2O = 3-hydroxy-2-methylpropanoate + CoA + H(+) [RHEA:20888]
Other members. Genes: hibadh.S (A0A8J0PUL1), hibadh.L (A0A8J0Q117)
